Glycerophospholipid metabolism in Natronobacterium lacisalsi AJ5

Class: Membrane lipid metabolism. Proteins placed by automatic annotation (unreviewed entries).

Member: sn-glycerol-1-phosphate dehydrogenase (EC 1.1.1.261). Genes: egsA (C445_03178, M0LWC6)
  sn-glycerol 1-phosphate + NAD(+) = dihydroxyacetone phosphate + NADH + H(+) [RHEA:21412]
  sn-glycerol 1-phosphate + NADP(+) = dihydroxyacetone phosphate + NADPH + H(+) [RHEA:21416]
Member: phosphoglycerol geranylgeranyltransferase (EC 2.5.1.41). Genes: C445_18321 (M0L9K6)
  sn-glycerol 1-phosphate + (2E,6E,10E)-geranylgeranyl diphosphate = sn-3-O-(geranylgeranyl)glycerol 1-phosphate + diphosphate [RHEA:23404]
Member: CDP-2,3-bis-(O-geranylgeranyl)-sn-glycerol synthase (EC 2.7.7.67). Genes: carS (C445_17781, M0L7R9)
  2,3-bis-O-(geranylgeranyl)-sn-glycerol 1-phosphate + CTP + H(+) = CDP-2,3-bis-O-(geranylgeranyl)-sn-glycerol + diphosphate [RHEA:25690]
